MapMan bin: Lipid metabolism > fatty acid biosynthesis > citrate shuttle > ATP-dependent citrate lyase heterodimer > beta chain
Species: Zoysia japonica ssp. nagirizaki
Database: MapMan bin assignment (PLAZA 5.0)
Identifier: 5.1.1.2.2
Parent bin: Lipid metabolism > fatty acid biosynthesis > citrate shuttle > ATP-dependent citrate lyase heterodimer

Genes assigned to this bin (2):
- Zjn_sc00005.1.g02520.1.sm.mkhc
- Zjn_sc00011.1.g08450.1.am.mkhc
